A KEGG organism pathway
Organism: Paraburkholderia caledonica (Prokaryotes > Bacteria > Betaproteobacteria > Paraburkholderia)
Genes are placed on KEGG's reference pathway by orthology. The organism may not use every step.
Only part of this genome's gene assignments is listed here.

Reaction sequence 1
1) Acetyl-CoA <=> Acetyl phosphate. Acetyl-CoA + Orthophosphate <=> CoA + Acetyl phosphate (R00230, EC 2.3.1.8). Catalysed by phosphate acetyltransferase: CUJ87_23950, CUJ87_24655.
2) Acetyl phosphate <=> Acetate. ATP + Acetate <=> ADP + Acetyl phosphate (R00315, EC 2.7.2.1). Catalysed by acetate kinase: CUJ87_21610, CUJ87_23945, CUJ87_24650.

Reaction sequence 2 (genes listed for only part of it)
1) Acetyl-CoA => Pyruvate. Reaction R01196 or R10866.
2) Pyruvate => Phosphoenolpyruvate. ATP + Pyruvate + H2O <=> AMP + Phosphoenolpyruvate + Orthophosphate (R00199, EC 2.7.9.2). Catalysed by pyruvate, water dikinase: CUJ87_06385.
3) Phosphoenolpyruvate => Oxaloacetate. Orthophosphate + Oxaloacetate <=> H2O + Phosphoenolpyruvate + CO2 (R00345, EC 4.1.1.31). Catalysed by phosphoenolpyruvate carboxylase: CUJ87_04260.
4) Oxaloacetate => (S)-Malate. (S)-Malate + NAD+ <=> Oxaloacetate + NADH + H+ (R00342, EC 1.1.1.37). Catalysed by malate dehydrogenase: CUJ87_27430.
5) (S)-Malate <=> Fumarate. (S)-Malate <=> Fumarate + H2O (R01082, EC 4.2.1.2). Catalysed by fumarate hydratase, class I: CUJ87_10625; fumarate hydratase, class II: fumC (CUJ87_12620).
6) Fumarate <=> Succinate. Quinone + Succinate <=> Hydroquinone + Fumarate (R02164, EC 1.3.5.1). Catalysed by succinate dehydrogenase flavoprotein subunit: CUJ87_27410; succinate dehydrogenase iron-sulfur subunit: sdhB (CUJ87_26785), sdhB (CUJ87_27405); succinate dehydrogenase cytochrome b subunit: sdhC (CUJ87_26770), sdhC (CUJ87_27420); succinate dehydrogenase membrane anchor subunit: sdhD (CUJ87_26775), sdhD (CUJ87_27415).
7) Succinate => Succinyl-CoA. Reaction R00405.
8) Succinyl-CoA => 2-Oxoglutarate. Reaction R01197.
9) 2-Oxoglutarate => Isocitrate. Isocitrate + NADP+ <=> 2-Oxoglutarate + CO2 + NADPH + H+ (R00267, EC 1.1.1.42). Catalysed by isocitrate dehydrogenase: CUJ87_13645.
10) Isocitrate => cis-Aconitate. Isocitrate <=> cis-Aconitate + H2O (R01900, EC 4.2.1.3). Catalysed by aconitate hydratase: acnA (CUJ87_27455).
11) cis-Aconitate => Citrate. Citrate <=> cis-Aconitate + H2O (R01325, EC 4.2.1.3). Catalysed by aconitate hydratase: acnA.
12) Citrate => (3S)-Citryl-CoA. Reaction R01322.
13) (3S)-Citryl-CoA => Oxaloacetate + Acetyl-CoA. Reaction R00354.

Further reactions
  Acetyl-CoA => Malonyl-CoA. ATP + Acetyl-CoA + HCO3- <=> ADP + Orthophosphate + Malonyl-CoA (R00742, EC 6.4.1.2). Catalysed by acetyl-CoA carboxylase, biotin carboxylase subunit: accC (CUJ87_14845); acetyl-CoA carboxylase carboxyl transferase subunit alpha: CUJ87_05995; acetyl-CoA carboxylase carboxyl transferase subunit beta: CUJ87_27110; acetyl-CoA carboxylase biotin carboxyl carrier protein: CUJ87_14840.
  3-Methylfumaryl-CoA => (3S)-Citramalyl-CoA. 3-Methylfumaryl-CoA + H2O <=> (3S)-Citramalyl-CoA (R09282, EC 4.2.1.153). Catalysed by 3-methylfumaryl-CoA hydratase: CUJ87_29645.
  Acetoacetyl-CoA => Acetyl-CoA. 2 Acetyl-CoA <=> CoA + Acetoacetyl-CoA (R00238, EC 2.3.1.9). Catalysed by acetyl-CoA C-acetyltransferase: CUJ87_01030, CUJ87_03010, CUJ87_07505, CUJ87_07530, CUJ87_07825, CUJ87_09575.
  5,10-Methylenetetrahydrofolate => 5-Methyltetrahydrofolate. 5-Methyltetrahydrofolate + NAD+ <=> 5,10-Methylenetetrahydrofolate + NADH + H+ (R07168, EC 1.5.1.54). Catalysed by methylenetetrahydrofolate reductase (NADH): metF (CUJ87_16395).
  Acetate => Acetyl-CoA. ATP + Acetate + CoA <=> AMP + Diphosphate + Acetyl-CoA (R00235, EC 6.2.1.1). Catalysed by acetyl-CoA synthetase: acs (CUJ87_10610), CUJ87_22940, acs (CUJ87_24745).

The pathway described above: Carbon fixation pathways in prokaryotes - Paraburkholderia caledonica
KEGG pathway pcj00720
Class: Metabolism > Energy metabolism

Modules complete in this genome
  Phosphate acetyltransferase-acetate kinase pathway, acetyl-CoA => acetate (M00579)
